1-deoxy-D-xylulose 5-phosphate biosynthesis in Gracilibacillus ureilyticus

Class: Metabolic intermediate biosynthesis. Proteins placed by automatic annotation (unreviewed entries).

Sub-pathway: 1-deoxy-D-xylulose 5-phosphate from D-glyceraldehyde 3-phosphate and pyruvate
Step 1 of 1: 1-deoxy-D-xylulose-5-phosphate synthase (EC 2.2.1.7). Genes: dxs (SAMN04487944_101437, A0A1H9LWJ3)
  D-glyceraldehyde 3-phosphate + pyruvate + H(+) = 1-deoxy-D-xylulose 5-phosphate + CO2 [RHEA:12605]
